L-homocysteine biosynthesis in Fervidobacterium pennivorans DSM 9078

Class: Amino-acid biosynthesis. Proteins placed by automatic annotation (unreviewed entries).

Sub-pathway: L-homocysteine from S-adenosyl-L-homocysteine
Step 1 of 1: adenosylhomocysteinase (EC 3.13.2.1). Genes: Ferpe_0375 (H9UAH2)
  S-adenosyl-L-homocysteine + H2O = L-homocysteine + adenosine [RHEA:21708]
